Organism: Zea mays
Source: PlantRegMap
Method: promoter motif matches that lie in conserved elements or pass the FunTFBS conservation filter

Targets with a functional binding site (FunTFBS) (20):
GRMZM2G064962, GRMZM2G178807, GRMZM2G117836, GRMZM2G309747, GRMZM2G058276, GRMZM2G074015, GRMZM2G065480, GRMZM2G022181, GRMZM2G093503, GRMZM2G078275, GRMZM2G078252, GRMZM2G360579, GRMZM2G104942, GRMZM2G153274, GRMZM2G160062, GRMZM2G164835, AC204212.4_FG001, GRMZM2G091119, GRMZM2G427937, GRMZM2G341747

Targets with a motif in a conserved element (58):
AC209784.3_FG011, AC233912.1_FG001, GRMZM2G005622, GRMZM2G006661, GRMZM2G006752, GRMZM2G013206, GRMZM2G015399, GRMZM2G016805, GRMZM2G017991, GRMZM2G035933, GRMZM2G046231, GRMZM2G046590, GRMZM2G047759, GRMZM2G060516, GRMZM2G060541, GRMZM2G075250, GRMZM2G079746, GRMZM2G097898, GRMZM2G097977, GRMZM2G103103, GRMZM2G118462, GRMZM2G119696, GRMZM2G128078, GRMZM2G128953, GRMZM2G130773,
GRMZM2G133359, GRMZM2G140408, GRMZM2G140726, GRMZM2G148536, GRMZM2G170716, GRMZM2G171406, GRMZM2G173826, GRMZM2G179421, GRMZM2G328268, GRMZM2G333042, GRMZM2G335564, GRMZM2G337706, GRMZM2G339214, GRMZM2G348480, GRMZM2G350225, GRMZM2G354804, GRMZM2G356639, GRMZM2G399644, GRMZM2G402242, GRMZM2G436199, GRMZM5G800598, GRMZM5G803365, GRMZM5G806630, GRMZM5G828466, GRMZM5G844703,
GRMZM5G868471, GRMZM5G871928, GRMZM5G873459, GRMZM5G883741, GRMZM5G886913, GRMZM5G892522, GRMZM5G896790, GRMZM6G411492

Regulon: AC233960.1_FG003 targets
Family: G2-like
